GMP biosynthesis in Epicoccum nigrum

Class: Purine metabolism. Proteins placed by automatic annotation (unreviewed entries).

Sub-pathway: GMP from XMP (L-Gln route)
Step 1 of 1: GMP synthase (glutamine-hydrolyzing) (EC 6.3.5.2). Genes: B5807_09278 (A0A1Y2LNP4)
  XMP + L-glutamine + ATP + H2O = GMP + L-glutamate + AMP + diphosphate + 2 H(+) [RHEA:11680]
